# Bsx
Organism: Rattus norvegicus (translated from human by orthology)
Evidence: text mining, prediction, high-throughput screens or automatic expansion of pathway diagrams; not curated as such by hand
Identifier: D4A5F6

Text-mined or predicted regulation:
- Transcription factors without a cited paper, each regulates transcription of Bsx: A0A8I6AEB9 [ReMap, DoRothEA confidence D]; Egr1, Fos, Tfap2c [PAZAR, DoRothEA confidence D]